Organism: Haloferax massiliensis. Proteins placed by automatic annotation (unreviewed entries).

Sub-pathway: L-isoleucine from 2-oxobutanoate
Step 1 of 4: acetolactate synthase (EC 2.2.1.6). Genes: ilvB_1 (BN996_01463, A0A0D6JPZ7)
  2 pyruvate + H(+) = (2S)-2-acetolactate + CO2 [RHEA:25249]
Step 2 of 4: ketol-acid reductoisomerase (NADP(+)) (EC 1.1.1.86); ketol-acid reductoisomerase [NAD(P)(+)] (EC 1.1.1.383); ketol-acid reductoisomerase (NAD(+)) (EC 1.1.1.382). Genes: ilvC (BN996_01465, A0A0D6JQ61)
  (2R)-2,3-dihydroxy-3-methylbutanoate + NADP(+) = (2S)-2-acetolactate + NADPH + H(+) [RHEA:22068]
  (2R,3R)-2,3-dihydroxy-3-methylpentanoate + NADP(+) = (S)-2-ethyl-2-hydroxy-3-oxobutanoate + NADPH + H(+) [RHEA:13493]
  (2R)-2,3-dihydroxy-3-methylbutanoate + NAD(+) = (2S)-2-acetolactate + NADH + H(+) [RHEA:30627]
Step 3 of 4: dihydroxy-acid dehydratase (EC 4.2.1.9). Genes: ilvD (BN996_00904, A0A0D6JPB2)
  (2R,3R)-2,3-dihydroxy-3-methylpentanoate = (S)-3-methyl-2-oxopentanoate + H2O [RHEA:27694]
  (2R)-2,3-dihydroxy-3-methylbutanoate = 3-methyl-2-oxobutanoate + H2O [RHEA:24809]
Step 4 of 4: branched-chain-amino-acid transaminase (EC 2.6.1.42). Genes: ilvE_2 (BN996_02676, A0A0D6JUC7)
  L-leucine + 2-oxoglutarate = 4-methyl-2-oxopentanoate + L-glutamate [RHEA:18321]
  L-valine + 2-oxoglutarate = 3-methyl-2-oxobutanoate + L-glutamate [RHEA:24813]
  L-isoleucine + 2-oxoglutarate = (S)-3-methyl-2-oxopentanoate + L-glutamate [RHEA:24801]

Not placed at a step:
Other members. Genes: ilvH (BN996_01464, A0A0D6JQU3), tdcB_1 (BN996_02554, A0A0D6JT55)

Pathway: L-isoleucine biosynthesis (amino-acid biosynthesis) in Haloferax massiliensis.
